Methylglyoxal degradation in Candidatus Sodalis pierantonii str. SOPE

Class: Secondary metabolite metabolism. Proteins placed by automatic annotation (unreviewed entries).

Sub-pathway: (R)-lactate from methylglyoxal
Step 2 of 2: hydroxyacylglutathione hydrolase (EC 3.1.2.6). Genes: gloB (SOPEG_0762, W0HMB5)
  an S-(2-hydroxyacyl)glutathione + H2O = a 2-hydroxy carboxylate + glutathione + H(+) [RHEA:21864]
